Organism: Glycine max
Source: MapMan bin assignment (MapMan store resource 533)

Genes assigned to this bin (4):
- LOC100788651 (ABC transporter G family member 15)
- LOC100777598 (ABC transporter G family member 15)
- LOC100806806 (ABC transporter G family member 15)
- LOC100807692 (ABC transporter G family member 15)

MapMan bin: Cell wall organisation > cutin and suberin > export > wax lipid exporter (CER5)
Identifier: 21.9.4.2
Parent bin: Cell wall organisation > cutin and suberin > export
